Riboflavin metabolism - Cellulomonas xiejunii
KEGG pathway cxie00740
Organism: Cellulomonas xiejunii (Prokaryotes > Bacteria > Actinomycetota > Cellulomonas)
Projected from a reference pathway through KEGG orthologs, so not all of it need apply to this organism.
Class: Metabolism > Metabolism of cofactors and vitamins

Riboflavin biosynthesis, plants and bacteria, GTP => riboflavin/FMN/FAD (module M00125, partly present):
1. GTP => 2,5-Diamino-6-(5-phospho-D-ribosylamino)pyrimidin-4(3H)-one. GTP + 4 H2O <=> Formate + 2,5-Diamino-6-(5-phospho-D-ribosylamino)pyrimidin-4(3H)-one + 2 Orthophosphate (R00425, EC 3.5.4.25). Catalysed by 3,4-dihydroxy 2-butanone 4-phosphate synthase / GTP cyclohydrolase II: ribB (NP048_09420).
2. 2,5-Diamino-6-(5-phospho-D-ribosylamino)pyrimidin-4(3H)-one => 5-Amino-6-(5'-phosphoribosylamino)uracil. 2,5-Diamino-6-(5-phospho-D-ribosylamino)pyrimidin-4(3H)-one + H2O <=> 5-Amino-6-(5'-phosphoribosylamino)uracil + Ammonia (R03459, EC 3.5.4.26). Catalysed by diaminohydroxyphosphoribosylaminopyrimidine deaminase / 5-amino-6-(5-phosphoribosylamino)uracil reductase: ribD (NP048_09410).
3. 5-Amino-6-(5'-phosphoribosylamino)uracil => 5-Amino-6-(5'-phospho-D-ribitylamino)uracil. 5-Amino-6-(5'-phospho-D-ribitylamino)uracil + NADP+ <=> 5-Amino-6-(5'-phosphoribosylamino)uracil + NADPH + H+ (R03458, EC 1.1.1.193). Catalysed by diaminohydroxyphosphoribosylaminopyrimidine deaminase / 5-amino-6-(5-phosphoribosylamino)uracil reductase: ribD.
4. 5-Amino-6-(5'-phospho-D-ribitylamino)uracil => 5-Amino-6-(1-D-ribitylamino)uracil. Reaction R07280. No gene is listed for this step.
5. New starting compound: D-Ribulose 5-phosphate => L-3,4-Dihydroxybutan-2-one 4-phosphate. D-Ribulose 5-phosphate <=> L-3,4-Dihydroxybutan-2-one 4-phosphate + Formate (R07281, EC 4.1.99.12). Catalysed by 3,4-dihydroxy 2-butanone 4-phosphate synthase / GTP cyclohydrolase II: ribB.
6. 5-Amino-6-(1-D-ribitylamino)uracil + L-3,4-Dihydroxybutan-2-one 4-phosphate => 6,7-Dimethyl-8-(D-ribityl)lumazine. 5-Amino-6-(1-D-ribitylamino)uracil + L-3,4-Dihydroxybutan-2-one 4-phosphate <=> 6,7-Dimethyl-8-(D-ribityl)lumazine + 2 H2O + Orthophosphate (R04457, EC 2.5.1.78). Catalysed by 6,7-dimethyl-8-ribityllumazine synthase: ribH (NP048_09425).
7. 6,7-Dimethyl-8-(D-ribityl)lumazine => Riboflavin. 2 6,7-Dimethyl-8-(D-ribityl)lumazine <=> Riboflavin + 5-Amino-6-(1-D-ribitylamino)uracil (R00066, EC 2.5.1.9). Catalysed by riboflavin synthase: NP048_09415.
8. Riboflavin => FMN. ATP + Riboflavin <=> ADP + FMN (R00549, EC 2.7.1.26). Catalysed by riboflavin kinase / FMN adenylyltransferase: NP048_07535.
9. FMN => FAD. ATP + FMN <=> Diphosphate + FAD (R00161, EC 2.7.7.2). Catalysed by riboflavin kinase / FMN adenylyltransferase: NP048_07535.

Further reactions:
  FMN => Reduced FMN. Reduced FMN + NADP+ <=> FMN + NADPH + H+ (R05706, EC 1.5.1.38). Catalysed by FMN reductase: NP048_14325, NP048_14865.

Compounds on the reference map, across all species:
FAD; GTP; FMN; D-Ribulose 5-phosphate; Dimethylallyl diphosphate; Riboflavin; Ribitol; Reduced riboflavin; 5-Amino-6-(5'-phosphoribosylamino)uracil; 2,5-Diamino-6-(5-phospho-D-ribosylamino)pyrimidin-4(3H)-one; FADH2; Prenol; Lumichrome; Reduced FMN; Dimethylbenzimidazole; 6,7-Dimethyl-8-(D-ribityl)lumazine; 5-Amino-6-(5'-phospho-D-ribitylamino)uracil; 5-Amino-6-(1-D-ribitylamino)uracil; 7-Hydroxy-6-methyl-8-ribityllumazine; L-3,4-Dihydroxybutan-2-one 4-phosphate; 2-Amino-5-formylamino-6-(5-phospho-D-ribosylamino)pyrimidin-4(3H)-one; 2,5-Diamino-6-(5-phospho-D-ribitylamino)pyrimidin-4(3H)-one; Dimethylallyl phosphate; Prenylated FMNH2

Related pathways:
  Pentose phosphate pathway; Pentose and glucuronate interconversions; Purine metabolism; Porphyrin metabolism; Terpenoid backbone biosynthesis
